# Pyruvate metabolism - Anoxybacter fermentans
KEGG pathway aft00620
Organism: Anoxybacter fermentans (Prokaryotes > Bacteria > Clostridia > Anoxybacter)
The steps and any description are KEGG's general ones. This genome's genes are matched to them by orthology.
Only part of this genome's gene assignments is listed here.
Class: Metabolism > Carbohydrate metabolism

Reactions
- Pyruvate <=> Acetyl-CoA. 2 Reduced ferredoxin + Acetyl-CoA + CO2 + 2 H+ <=> 2 Oxidized ferredoxin + Pyruvate + CoA (R01196, EC 1.2.7.1, 1.2.7.11). Catalysed by pyruvate ferredoxin oxidoreductase alpha subunit: porA (BBF96_14030); 2-oxoglutarate/2-oxoacid ferredoxin oxidoreductase subunit alpha: BBF96_05065, BBF96_08635; 2-oxoglutarate/2-oxoacid ferredoxin oxidoreductase subunit beta: BBF96_05060, BBF96_08630.
- Acetyl-CoA <=> Acetyl phosphate. Acetyl-CoA + Orthophosphate <=> CoA + Acetyl phosphate (R00230, EC 2.3.1.8). Catalysed by phosphate acetyltransferase: BBF96_04635.
- Oxaloacetate => Pyruvate. Oxaloacetate + 2 Sodium cation <=> Pyruvate + CO2 + 2 Sodium cation (R12212, EC 7.2.4.2). Catalysed by oxaloacetate decarboxylase (Na+ extruding) subunit alpha: BBF96_03165; carboxybiotin decarboxylase: BBF96_03160, BBF96_04275, BBF96_05015.
- (S)-Malate <=> Fumarate. (S)-Malate <=> Fumarate + H2O (R01082, EC 4.2.1.2). Catalysed by fumarate hydratase subunit alpha: BBF96_05465.
- Ethanol <=> Acetaldehyde. Ethanol + NAD+ <=> Acetaldehyde + NADH + H+ (R00754, EC 1.1.1.1). Catalysed by alcohol dehydrogenase: BBF96_12560.

Modules complete in this genome
- Phosphate acetyltransferase-acetate kinase pathway, acetyl-CoA => acetate (M00579)
